Organism: Populus trichocarpa
Source: PlantGSEA

Genes (2):
Potri.008G208700, Potri.014G188300

Gene set: KEGG_PHOTOSYSTEM_II_CP43_CHLOROPHYLL_APOPROTEIN
photosystem II CP43 chlorophyll apoprotein
